Fatty acid beta-oxidation in Pseudonocardia autotrophica

Class: Lipid metabolism. Proteins placed by automatic annotation (unreviewed entries).

Member: 3-hydroxyacyl-CoA dehydrogenase (EC 1.1.1.35). Genes: fadJ (BG845_04317, A0A1Y2MSE2)
  a (3S)-3-hydroxyacyl-CoA + NAD(+) = a 3-oxoacyl-CoA + NADH + H(+) [RHEA:22432]
Other members. Genes: paaF_4 (BG845_03773, A0A1Y2MUR0)
